hypermethioninemia with deficiency of S-adenosylhomocysteine hydrolase
Mus musculus, Rat Genome Database disease ontology annotations

A hypermethioninemia characterized by autosomal recessive inheritance of psychomotor delay, severe myopathy, hypermethioninaemia and elevated serum creatine kinase levels that has material basis in compound heterozygous mutation in the AHCY gene on chromosome 20q11.

Identifier: DOID:0111039
Synonyms: AHCY-RELATED DISORDER; hypermethioninemia due to S-adenosylhomocysteine hydrolase deficiency; hypermethioninemia with S-adenosylhomocysteine hydrolase deficiency; psychomotor retardation due to S-adenosylhomocysteine hydrolase deficiency
Parent terms: is a hypermethioninemia
Evidence codes: ISO sequence orthology

Genes annotated directly (1):
- Ahcy (S-adenosylhomocysteine hydrolase): ISO from OMIM; ISO from ClinVar PMID:15024124
